AGORA2 Corynebacterium tuscaniense DNF00037: Glycine, serine, alanine, and threonine metabolism
Organism: Corynebacterium tuscaniense DNF00037
15 reactions and 19 genes.

- L-aspartate + ATP => 4-Phospho-L-aspartate + ADP in the cytosol. aspartate kinase, irreversible, encoded by HMPREF2129_RS09310.
- L-Aspartate 4-semialdehyde + Nicotinamide adenine dinucleotide phosphate + hydrogenphosphate <=> 4-Phospho-L-aspartate + proton + Nicotinamide adenine dinucleotide phosphate - reduced in the cytosol. aspartate-semialdehyde dehydrogenase (EC 1.2.1.11), encoded by HMPREF2129_RS09315.
- L-homoserine + Nicotinamide adenine dinucleotide <=> L-Aspartate 4-semialdehyde + proton + Nicotinamide adenine dinucleotide - reduced in the cytosol. homoserine dehydrogenase (NADH) (EC 1.1.1.3), encoded by HMPREF2129_RS05340.
- L-homoserine + Nicotinamide adenine dinucleotide phosphate <=> L-Aspartate 4-semialdehyde + proton + Nicotinamide adenine dinucleotide phosphate - reduced in the cytosol. homoserine dehydrogenase (NADPH) (EC 1.1.1.3), encoded by HMPREF2129_RS05340.
- ATP + L-homoserine => ADP + proton + O-phosphonato-L-homoserine(2-) in the cytosol. homoserine kinase (EC 2.7.1.39), encoded by HMPREF2129_RS05345.
- Water + O-phosphonato-L-homoserine(2-) => hydrogenphosphate + L-threonine in the cytosol. Threonine Synthase (EC 4.2.3.1), encoded by HMPREF2129_RS09095.
- L-threonine => 2-Oxobutanoate + Ammonium in the cytosol. L-Threonine Deaminase (EC 4.3.1.19), encoded by HMPREF2129_RS00870.
- 3-Phospho-D-glycerate + Nicotinamide adenine dinucleotide <=> 3-phosphonatooxypyruvate(3-) + proton + Nicotinamide adenine dinucleotide - reduced in the cytosol. 3-Phospho-D-glycerateNAD+ 2-oxidoreductase (EC 1.1.1.95), encoded by HMPREF2129_RS07265 or HMPREF2129_RS06110.
- 3-phosphonatooxypyruvate(3-) + L-glutamate => 2-Oxoglutarate + O-Phospho-L-serine in the cytosol. Phosphoserine Transaminase (EC 2.6.1.52), encoded by HMPREF2129_RS09675.
- Water + O-Phospho-L-serine => hydrogenphosphate + L-serine in the cytosol. Phosphoserine Phosphatase (L-Serine) (EC 3.1.3.3), encoded by HMPREF2129_RS08105 or HMPREF2129_RS08770 or HMPREF2129_RS03410.
- L-serine + 5,6,7,8-Tetrahydrofolate <=> Glycine + Water + 5,10-Methylenetetrahydrofolate in the cytosol. Glycine Hydroxymethyltransferase, Reversible (EC 2.1.2.1), encoded by HMPREF2129_RS06960.
- Glycine + proton + Lipoylprotein => S-Aminomethyldihydrolipoylprotein + Carbon dioxide in the cytosol. glycine-cleavage complex (EC 1.4.4.2), encoded by HMPREF2129_RS01205.
- S-Aminomethyldihydrolipoylprotein + 5,6,7,8-Tetrahydrofolate => Dihydrolipolprotein + 5,10-Methylenetetrahydrofolate + Ammonium in the cytosol. glycine cleavage complex (EC 2.1.2.10), encoded by HMPREF2129_RS01215 and HMPREF2129_RS01210.
- Dihydrolipolprotein + Nicotinamide adenine dinucleotide => proton + Lipoylprotein + Nicotinamide adenine dinucleotide - reduced in the cytosol. glycine-cleavage complex (EC 1.8.1.4), encoded by (HMPREF2129_RS03270 or HMPREF2129_RS06810) or (HMPREF2129_RS01215 and HMPREF2129_RS01205) or HMPREF2129_RS01215.
- D-serine => Ammonium + Pyruvate in the cytosol. d_Serine deaminase (EC 4.3.1.18), encoded by HMPREF2129_RS04985.

Genes: HMPREF2129_RS09315, HMPREF2129_RS09310, HMPREF2129_RS01205, HMPREF2129_RS01215, HMPREF2129_RS01210, HMPREF2129_RS03270, HMPREF2129_RS06810, HMPREF2129_RS06960, HMPREF2129_RS05340, HMPREF2129_RS05345, HMPREF2129_RS07265, HMPREF2129_RS06110, HMPREF2129_RS09675, HMPREF2129_RS08105, HMPREF2129_RS08770, HMPREF2129_RS03410, HMPREF2129_RS04985, HMPREF2129_RS00870, HMPREF2129_RS09095